Basal transcription factors - Rhododendron vialii
KEGG pathway rvl03022
Organism: Rhododendron vialii (Eukaryotes > Plants > Eudicots > Heath family)
The steps and any description are KEGG's general ones. This genome's genes are matched to them by orthology.
Class: Genetic Information Processing > Transcription

[Genes]
- 131314685: transcription initiation factor IIA large subunit-like isoform X1 [K03122]
- 131316703: transcription initiation factor IIA large subunit-like [K03122]
- 131316414: transcription initiation factor IIA subunit 2-like [K03123]
- 131331984: transcription initiation factor IIA subunit 2 [K03123]
- 131322850: transcription initiation factor IIB-2 [K03124]
- 131334056: transcription initiation factor IIB-2-like [K03124]
- 131334059: transcription initiation factor IIB-like [K03124]
- 131336708: plant-specific TFIIB-related protein 1 [K03124]
- 131315366: TATA-box-binding protein 2 isoform X1 [K03120]
- 131324418: TATA-box-binding protein [K03120]
- 131302543: transcription initiation factor TFIID subunit 1-like isoform X1 [K03125; EC 2.3.1.48, 2.7.11.1]
- 131327284: transcription initiation factor TFIID subunit 1 isoform X1 [K03125; EC 2.3.1.48, 2.7.11.1]
- 131335735: transcription initiation factor TFIID subunit 2 isoform X1 [K03128]
- 131299964: transcription initiation factor TFIID subunit 7-like [K03132]
- 131315960: transcription initiation factor TFIID subunit 7-like isoform X1 [K03132]
- 131304468: transcription initiation factor TFIID subunit 8-like [K14649]
- 131321004: transcription initiation factor TFIID subunit 8 [K14649]
- 131331940: transcription initiation factor TFIID subunit 10 isoform X1 [K03134]
- 131317836: transcription initiation factor TFIID subunit 5 [K03130]
- 131331322: transcription initiation factor TFIID subunit 4b-like isoform X1 [K03129]
- 131332308: transcription initiation factor TFIID subunit 4b isoform X1 [K03129]
- 131321404: transcription initiation factor TFIID subunit 12 [K03126]
- 131322958: transcription initiation factor TFIID subunit 6 isoform X1 [K03131]
- 131329605: transcription initiation factor TFIID subunit 6-like isoform X1 [K03131]
- 131335805: transcription initiation factor TFIID subunit 9 [K03133]
- 131313336: transcription initiation factor TFIID subunit 11 isoform X1 [K03135]
- 131305671: transcription initiation factor TFIID subunit 13-like [K03127]
- 131315026: transcription initiation factor TFIID subunit 13 isoform X1 [K03127]
- 131299917: transcription initiation factor IIE subunit alpha-like [K03136]
- 131327568: LOW QUALITY PROTEIN: uncharacterized protein LOC131327568 [K03136]
- 131322801: uncharacterized protein LOC131322801 [K03137]
- 131332401: uncharacterized protein LOC131332401 [K03137]
- 131313362: transcription initiation factor IIF subunit alpha isoform X1 [K03138]
- 131315206: transcription initiation factor IIF subunit alpha-like [K03138]
- 131318748: uncharacterized protein LOC131318748 isoform X1 [K03139; EC 5.6.2.-]
- 131330960: uncharacterized protein LOC131330960 [K03139; EC 5.6.2.-]
- 131321898: general transcription and DNA repair factor IIH subunit TFB1-1-like isoform X1 [K03141]
- 131336032: general transcription factor IIH subunit 2-like [K03142]
- 131307555: general transcription and DNA repair factor IIH subunit TFB4 isoform X1 [K03143]
- 131310186: general transcription and DNA repair factor IIH subunit TFB4-like isoform X1 [K03143]
- 131303321: general transcription and DNA repair factor IIH subunit TFB2-like isoform X1 [K03144]
- 131314693: general transcription and DNA repair factor IIH helicase subunit XPB1 isoform X1 [K10843; EC 5.6.2.4]
- 131313528: general transcription and DNA repair factor IIH helicase subunit XPD [K10844; EC 5.6.2.3]
- 131315874: general transcription and DNA repair factor IIH subunit TFB5 [K10845]
- 131331882: general transcription and DNA repair factor IIH subunit TFB5-like [K10845]
- 131336493: cyclin-dependent kinase D-3 [K02202; EC 2.7.11.22, 2.7.11.23]
- 131300033: uncharacterized protein LOC131300033 isoform X1 [K10842]
- 131303127: uncharacterized protein LOC131303127 isoform X1 [K10842]
- 131320350: uncharacterized protein LOC131320350 isoform X1 [K10842]
- 131326394: uncharacterized protein LOC131326394 [K10842]
- 131326072: cyclin-H1-1 isoform X1 [K06634]
- 131334034: cyclin-H1-1-like isoform X1 [K06634]
